# Inositol phosphate metabolism - Nomascus leucogenys (northern white-cheeked gibbon)
KEGG pathway nle00562
Organism: Nomascus leucogenys (northern white-cheeked gibbon) (Eukaryotes > Animals > Mammals > Primates)
Derived from the reference map by orthology, which does not show that the pathway is active here.
Class: Metabolism > Carbohydrate metabolism

Inositol phosphate metabolism, PI=> PIP2 => Ins(1,4,5)P3 => Ins(1,3,4,5)P4 (module M00130, complete in this genome)
(1) 1-Phosphatidyl-D-myo-inositol => 1-Phosphatidyl-1D-myo-inositol 4-phosphate. ATP + 1-Phosphatidyl-D-myo-inositol <=> ADP + 1-Phosphatidyl-1D-myo-inositol 4-phosphate (R03361, EC 2.7.1.67). Catalysed by phosphatidylinositol 4-kinase A: PI4KA (100596626); phosphatidylinositol 4-kinase type 2: PI4K2A (100590901), PI4K2B (100591265); phosphatidylinositol 4-kinase B: PI4KB (100591166).
(2) 1-Phosphatidyl-1D-myo-inositol 4-phosphate => 1-Phosphatidyl-D-myo-inositol 4,5-bisphosphate. ATP + 1-Phosphatidyl-1D-myo-inositol 4-phosphate <=> ADP + 1-Phosphatidyl-D-myo-inositol 4,5-bisphosphate (R03469, EC 2.7.1.68). Catalysed by 1-phosphatidylinositol-4-phosphate 5-kinase: PIP5K1B (100582763), 100586076, PIP5K1C (100588455), PIP5K1A (100589134), 100599403; phosphatidylinositol-4-phosphate 5-kinase-like protein 1: PIP5KL1 (100587274).
(3) 1-Phosphatidyl-D-myo-inositol 4,5-bisphosphate => D-myo-Inositol 1,4,5-trisphosphate. 1-Phosphatidyl-D-myo-inositol 4,5-bisphosphate + H2O <=> D-myo-Inositol 1,4,5-trisphosphate + 1,2-Diacyl-sn-glycerol (R03435, EC 3.1.4.11). Catalysed by phosphatidylinositol phospholipase C, gamma-1: PLCG1 (100591458); phosphatidylinositol phospholipase C, delta: PLCD1 (100596702), PLCD4 (100598366), PLCD3 (100604799); phosphatidylinositol phospholipase C, beta: PLCB1 (100597115), PLCB4 (100600507), PLCB3 (100600865), PLCB2 (100606558); phosphatidylinositol phospholipase C, gamma-2: PLCG2 (100604145); phosphatidylinositol phospholipase C, epsilon: PLCE1 (100599747); phosphatidylinositol phospholipase C, zeta: PLCZ1 (100580724); phosphatidylinositol phospholipase C, eta: PLCH1 (100589782), PLCH2 (100597962).
(4) D-myo-Inositol 1,4,5-trisphosphate => 1D-myo-Inositol 1,3,4,5-tetrakisphosphate. ATP + D-myo-Inositol 1,4,5-trisphosphate <=> ADP + 1D-myo-Inositol 1,3,4,5-tetrakisphosphate (R03433, EC 2.7.1.127). Catalysed by 1D-myo-inositol-triphosphate 3-kinase: ITPKC (100583847), ITPKA (100590762), ITPKB (100603824).

Inositol phosphate metabolism, Ins(1,3,4,5)P4 => Ins(1,3,4)P3 => myo-inositol (module M00131, complete in this genome)
(1) 1D-myo-Inositol 1,3,4,5-tetrakisphosphate => 1D-myo-Inositol 1,3,4-trisphosphate. 1D-myo-Inositol 1,3,4,5-tetrakisphosphate + H2O <=> 1D-myo-Inositol 1,3,4-trisphosphate + Orthophosphate (R03430, EC 3.1.3.56). Catalysed by inositol polyphosphate 5-phosphatase INPP5A: INPP5A (100587560); inositol polyphosphate 5-phosphatase INPP5J/K: INPP5J (100585101), INPP5K (100601583).
(2) 1D-myo-Inositol 1,3,4-trisphosphate => D-myo-Inositol 3,4-bisphosphate. 1D-myo-Inositol 1,3,4-trisphosphate + H2O <=> D-myo-Inositol 3,4-bisphosphate + Orthophosphate (R03427, EC 3.1.3.57). Catalysed by inositol polyphosphate 1-phosphatase: INPP1 (100592468).
(3) D-myo-Inositol 3,4-bisphosphate => 1D-myo-Inositol 3-phosphate. D-myo-Inositol 3,4-bisphosphate + H2O <=> 1D-myo-Inositol 3-phosphate + Orthophosphate (R04372, EC 3.1.3.66). Catalysed by inositol polyphosphate-4-phosphatase: INPP4A (100592186), INPP4B (100599079).
(4) 1D-myo-Inositol 3-phosphate => myo-Inositol. 1D-myo-Inositol 3-phosphate + H2O <=> myo-Inositol + Orthophosphate (R01187, EC 3.1.3.25). Catalysed by myo-inositol-1(or 4)-monophosphatase: 100588080, IMPA2 (100599522).

Inositol phosphate metabolism, Ins(1,3,4)P3 => phytate (module M00132, complete in this genome)
(1) 1D-myo-Inositol 1,3,4-trisphosphate => 1D-myo-Inositol 1,3,4,6-tetrakisphosphate. ATP + 1D-myo-Inositol 1,3,4-trisphosphate <=> ADP + 1D-myo-Inositol 1,3,4,6-tetrakisphosphate (R03429, EC 2.7.1.159). Catalysed by inositol-1,3,4-trisphosphate 5/6-kinase / inositol-tetrakisphosphate 1-kinase: ITPK1 (100590495).
(2) 1D-myo-Inositol 1,3,4,6-tetrakisphosphate => 1D-myo-Inositol 1,3,4,5,6-pentakisphosphate. ATP + 1D-myo-Inositol 1,3,4,6-tetrakisphosphate <=> ADP + 1D-myo-Inositol 1,3,4,5,6-pentakisphosphate (R03478, EC 2.7.1.140). Catalysed by inositol-polyphosphate multikinase: IPMK (100592716).
(3) 1D-myo-Inositol 1,3,4,5,6-pentakisphosphate => Phytic acid. Phytic acid + ADP <=> 1D-myo-Inositol 1,3,4,5,6-pentakisphosphate + ATP (R05202, EC 2.7.1.158). Catalysed by inositol-pentakisphosphate 2-kinase: IPPK (100598766).

Further reactions
* 1-Phosphatidyl-D-myo-inositol => Inositol 1-phosphate. 1-Phosphatidyl-D-myo-inositol + H2O <=> Inositol 1-phosphate + 1,2-Diacyl-sn-glycerol (R03332, EC 3.1.4.11). Catalysed by phosphatidylinositol phospholipase C, gamma-1: PLCG1; phosphatidylinositol phospholipase C, delta: PLCD1, PLCD4, PLCD3; phosphatidylinositol phospholipase C, beta: PLCB1, PLCB4, PLCB3, PLCB2; phosphatidylinositol phospholipase C, gamma-2: PLCG2; phosphatidylinositol phospholipase C, epsilon: PLCE1; phosphatidylinositol phospholipase C, zeta: PLCZ1; phosphatidylinositol phospholipase C, eta: PLCH1, PLCH2.
* Inositol 1-phosphate => myo-Inositol. Inositol 1-phosphate + H2O <=> myo-Inositol + Orthophosphate (R01185, EC 3.1.3.25). Catalysed by myo-inositol-1(or 4)-monophosphatase: 100588080, IMPA2.
* 3-Oxopropanoate => Acetyl-CoA. 3-Oxopropanoate + CoA + NAD+ <=> Acetyl-CoA + CO2 + NADH + H+ (R00705, EC 1.2.1.18, 1.2.1.27). Catalysed by malonate-semialdehyde dehydrogenase (acetylating) / methylmalonate-semialdehyde dehydrogenase: ALDH6A1 (100606200).
* 3-Oxopropanoate => Acetyl-CoA. 3-Oxopropanoate + CoA + NADP+ <=> Acetyl-CoA + CO2 + NADPH + H+ (R00706, EC 1.2.1.18). Catalysed by malonate-semialdehyde dehydrogenase (acetylating) / methylmalonate-semialdehyde dehydrogenase: ALDH6A1.
* Glycerone phosphate => D-Glyceraldehyde 3-phosphate. D-Glyceraldehyde 3-phosphate <=> Glycerone phosphate (R01015, EC 5.3.1.1). Catalysed by triosephosphate isomerase (TIM): TPI1 (100593490).
* myo-Inositol => D-Glucuronate. myo-Inositol + Oxygen <=> D-Glucuronate + H2O (R01184, EC 1.13.99.1). Catalysed by inositol oxygenase: MIOX (100582698).
* myo-Inositol => 1-Phosphatidyl-D-myo-inositol. CDP-diacylglycerol + myo-Inositol <=> CMP + 1-Phosphatidyl-D-myo-inositol (R01802, EC 2.7.8.11). Catalysed by CDP-diacylglycerol--inositol 3-phosphatidyltransferase: CDIPT (100601495).
* 1-Phosphatidyl-D-myo-inositol => 1-Phosphatidyl-1D-myo-inositol 3-phosphate. ATP + 1-Phosphatidyl-D-myo-inositol <=> ADP + 1-Phosphatidyl-1D-myo-inositol 3-phosphate (R03362, EC 2.7.1.137, 2.7.1.154). Catalysed by phosphatidylinositol 3-kinase: PIK3C3 (100584840); phosphatidylinositol-4-phosphate 3-kinase: PIK3C2G (100579720), PIK3C2B (100597241), PIK3C2A (100597578).
* 1-Phosphatidyl-1D-myo-inositol 3-phosphate => 1-Phosphatidyl-D-myo-inositol. 1-Phosphatidyl-1D-myo-inositol 3-phosphate + H2O <=> 1-Phosphatidyl-D-myo-inositol + Orthophosphate (R03363, EC 3.1.3.64, 3.1.3.67). Catalysed by myotubularin: MTM1 (100587311); phosphatidylinositol-3,4,5-trisphosphate 3-phosphatase and dual-specificity protein phosphatase PTEN: PTEN (100605147).
* Phosphatidylinositol-3,4,5-trisphosphate => 1-Phosphatidyl-D-myo-inositol 4,5-bisphosphate. Phosphatidylinositol-3,4,5-trisphosphate + H2O <=> 1-Phosphatidyl-D-myo-inositol 4,5-bisphosphate + Orthophosphate (R04513, EC 3.1.3.67). Catalysed by phosphatidylinositol-3,4,5-trisphosphate 3-phosphatase and dual-specificity protein phosphatase PTEN: PTEN.
* 1-Phosphatidyl-D-myo-inositol 4,5-bisphosphate => 1-Phosphatidyl-1D-myo-inositol 4-phosphate. 1-Phosphatidyl-D-myo-inositol 4,5-bisphosphate + H2O <=> 1-Phosphatidyl-1D-myo-inositol 4-phosphate + Orthophosphate (R04404, EC 3.1.3.36). Catalysed by inositol polyphosphate 5-phosphatase INPP5B/F: INPP5B (100599622), OCRL (100603753); inositol polyphosphate 5-phosphatase INPP5E: INPP5E (100601830); synaptojanin: SYNJ2 (100597231), SYNJ1 (100598449).
* 1-Phosphatidyl-1D-myo-inositol 4-phosphate => 1-Phosphatidyl-1D-myo-inositol 3,4-bisphosphate. ATP + 1-Phosphatidyl-1D-myo-inositol 4-phosphate <=> ADP + 1-Phosphatidyl-1D-myo-inositol 3,4-bisphosphate (R05795, EC 2.7.1.154). Catalysed by phosphatidylinositol-4-phosphate 3-kinase: PIK3C2G, PIK3C2B, PIK3C2A.
* 1-Phosphatidyl-1D-myo-inositol 3,4-bisphosphate => 1-Phosphatidyl-1D-myo-inositol 3-phosphate. 1-Phosphatidyl-1D-myo-inositol 3,4-bisphosphate + H2O <=> 1-Phosphatidyl-1D-myo-inositol 3-phosphate + Orthophosphate (R07299, EC 3.1.3.66). Catalysed by inositol polyphosphate-4-phosphatase: INPP4A, INPP4B.
* 1-Phosphatidyl-1D-myo-inositol 3-phosphate => 1-Phosphatidyl-1D-myo-inositol 3,5-bisphosphate. ATP + 1-Phosphatidyl-1D-myo-inositol 3-phosphate <=> ADP + 1-Phosphatidyl-1D-myo-inositol 3,5-bisphosphate (R05802, EC 2.7.1.150). Catalysed by 1-phosphatidylinositol-3-phosphate 5-kinase: PIKFYVE (100592353).
* 1-Phosphatidyl-1D-myo-inositol 3,5-bisphosphate => 1-Phosphatidyl-1D-myo-inositol 5-phosphate. 1-Phosphatidyl-1D-myo-inositol 3,5-bisphosphate + H2O <=> 1-Phosphatidyl-1D-myo-inositol 5-phosphate + Orthophosphate (R10928, EC 3.1.3.95). Catalysed by myotubularin: MTM1; myotubularin-related protein 1/2: MTMR1 (100587643), MTMR2 (100601635); myotubularin-related protein 3/4: MTMR4 (100579744), MTMR3 (100597273); myotubularin-related protein 6/7/8: MTMR6 (100583868), MTMR8 (100597684), MTMR7 (100605375); myotubularin-related protein 14: MTMR14 (100594364).
* 1-Phosphatidyl-1D-myo-inositol 5-phosphate => 1-Phosphatidyl-D-myo-inositol 4,5-bisphosphate. ATP + 1-Phosphatidyl-1D-myo-inositol 5-phosphate <=> ADP + 1-Phosphatidyl-D-myo-inositol 4,5-bisphosphate (R05803, EC 2.7.1.149). Catalysed by 1-phosphatidylinositol-5-phosphate 4-kinase: PIP4K2A (100588900), PIP4K2B (100595249), PIP4K2C (100607722).
* 1-Phosphatidyl-D-myo-inositol 4,5-bisphosphate => Phosphatidylinositol-3,4,5-trisphosphate. ATP + 1-Phosphatidyl-D-myo-inositol 4,5-bisphosphate <=> ADP + Phosphatidylinositol-3,4,5-trisphosphate (R04545, EC 2.7.1.153). Catalysed by phosphatidylinositol-4,5-bisphosphate 3-kinase catalytic subunit alpha/beta/delta: PIK3CD (100580872), PIK3CB (100584384), PIK3CA (100588218); phosphatidylinositol-4,5-bisphosphate 3-kinase catalytic subunit gamma: PIK3CG (100586512).
* Phosphatidylinositol-3,4,5-trisphosphate => 1-Phosphatidyl-1D-myo-inositol 3,4-bisphosphate. Phosphatidylinositol-3,4,5-trisphosphate + H2O <=> 1-Phosphatidyl-1D-myo-inositol 3,4-bisphosphate + Orthophosphate (R09827, EC 3.1.3.36, 3.1.3.86). Catalysed by inositol polyphosphate 5-phosphatase INPP5B/F: INPP5B, OCRL; phosphatidylinositol-3,4,5-trisphosphate 5-phosphatase 1: INPP5D (100598985); phosphatidylinositol-3,4,5-trisphosphate 5-phosphatase 2: INPPL1 (100596562); inositol polyphosphate 5-phosphatase INPP5E: INPP5E; synaptojanin: SYNJ2, SYNJ1.
* 1-Phosphatidyl-1D-myo-inositol 3,5-bisphosphate => 1-Phosphatidyl-1D-myo-inositol 3-phosphate. 1-Phosphatidyl-1D-myo-inositol 3,5-bisphosphate + H2O <=> 1-Phosphatidyl-1D-myo-inositol 3-phosphate + Orthophosphate (R12124, EC 3.1.3.-). Catalysed by phosphatidylinositol 3,5-bisphosphate 5-phosphatase: FIG4 (100605596).
* 1-Phosphatidyl-1D-myo-inositol 4-phosphate => 1-Phosphatidyl-D-myo-inositol. 1-Phosphatidyl-1D-myo-inositol 4-phosphate + H2O <=> 1-Phosphatidyl-D-myo-inositol + Orthophosphate (R11680, EC 3.1.3.-). Catalysed by phosphatidylinositol 4-phosphatase: SACM1L (100605378); phosphatidylinositol 4-phosphatase: INPP5F (100595771).
* D-myo-Inositol 1,4,5-trisphosphate => 1D-myo-Inositol 1,4-bisphosphate. D-myo-Inositol 1,4,5-trisphosphate + H2O <=> 1D-myo-Inositol 1,4-bisphosphate + Orthophosphate (R03394, EC 3.1.3.56). Catalysed by inositol polyphosphate 5-phosphatase INPP5A: INPP5A; inositol polyphosphate 5-phosphatase INPP5J/K: INPP5J, INPP5K.
* 1D-myo-Inositol 1,4-bisphosphate => myo-Inositol 4-phosphate. 1D-myo-Inositol 1,4-bisphosphate + H2O <=> myo-Inositol 4-phosphate + Orthophosphate (R03393, EC 3.1.3.57). Catalysed by inositol polyphosphate 1-phosphatase: INPP1.
* myo-Inositol 4-phosphate => myo-Inositol. myo-Inositol 4-phosphate + H2O <=> myo-Inositol + Orthophosphate (R01186, EC 3.1.3.25). Catalysed by myo-inositol-1(or 4)-monophosphatase: 100588080, IMPA2.
* D-myo-Inositol 1,4,5-trisphosphate => 1D-myo-Inositol 1,4,5,6-tetrakisphosphate. ATP + D-myo-Inositol 1,4,5-trisphosphate <=> ADP + 1D-myo-Inositol 1,4,5,6-tetrakisphosphate (R05800, EC 2.7.1.151). Catalysed by inositol-polyphosphate multikinase: IPMK.
* 1D-myo-Inositol 1,4,5,6-tetrakisphosphate => 1D-myo-Inositol 1,3,4,5,6-pentakisphosphate. ATP + 1D-myo-Inositol 1,4,5,6-tetrakisphosphate <=> ADP + 1D-myo-Inositol 1,3,4,5,6-pentakisphosphate (R05801, EC 2.7.1.151). Catalysed by inositol-polyphosphate multikinase: IPMK.
* 1D-myo-Inositol 1,3,4,5-tetrakisphosphate => D-myo-Inositol 1,4,5-trisphosphate. 1D-myo-Inositol 1,3,4,5-tetrakisphosphate + H2O <=> D-myo-Inositol 1,4,5-trisphosphate + Orthophosphate (R03434, EC 3.1.3.62). Catalysed by multiple inositol-polyphosphate phosphatase / 2,3-bisphosphoglycerate 3-phosphatase: MINPP1 (100602225).
* 1D-myo-Inositol 1,3,4-trisphosphate => 1D-myo-Inositol 1,3,4,5-tetrakisphosphate. ATP + 1D-myo-Inositol 1,3,4-trisphosphate <=> ADP + 1D-myo-Inositol 1,3,4,5-tetrakisphosphate (R03428, EC 2.7.1.159). Catalysed by inositol-1,3,4-trisphosphate 5/6-kinase / inositol-tetrakisphosphate 1-kinase: ITPK1.
* Phytic acid => 1-Diphosinositol pentakisphosphate. ATP + Phytic acid <=> ADP + 1-Diphosinositol pentakisphosphate (R05799, EC 2.7.4.24). Catalysed by inositol-hexakisphosphate/diphosphoinositol-pentakisphosphate 1-kinase: 100580619, PPIP5K2 (100604852), 115835471.
* 1-Diphosinositol pentakisphosphate => 1D-myo-Inositol 1,5-bis(diphosphate) 2,3,4,6-tetrakisphosphate. ATP + 1-Diphosinositol pentakisphosphate <=> ADP + 1D-myo-Inositol 1,5-bis(diphosphate) 2,3,4,6-tetrakisphosphate (R10548, EC 2.7.4.21). Catalysed by inositol-hexakisphosphate 5-kinase: IP6K1 (100583781), IP6K3 (100585586), IP6K2 (100594303).
* Phytic acid => 5-PP-InsP5. ATP + Phytic acid <=> ADP + 5-PP-InsP5 (R09087, EC 2.7.4.21). Catalysed by inositol-hexakisphosphate 5-kinase: IP6K1, IP6K3, IP6K2.
* 5-PP-InsP5 => 1D-myo-Inositol 1,5-bis(diphosphate) 2,3,4,6-tetrakisphosphate. ATP + 5-PP-InsP5 <=> ADP + 1D-myo-Inositol 1,5-bis(diphosphate) 2,3,4,6-tetrakisphosphate (R08964, EC 2.7.4.24). Catalysed by inositol-hexakisphosphate/diphosphoinositol-pentakisphosphate 1-kinase: 100580619, PPIP5K2, 115835471.
* D-myo-Inositol 1,3-bisphosphate => Inositol 1-phosphate. D-myo-Inositol 1,3-bisphosphate + H2O <=> Inositol 1-phosphate + Orthophosphate (R03330, EC 3.1.3.64). Catalysed by myotubularin: MTM1.
* 1D-myo-Inositol 3,4,5,6-tetrakisphosphate <=> 1D-myo-Inositol 1,3,4,5,6-pentakisphosphate. ATP + 1D-myo-Inositol 3,4,5,6-tetrakisphosphate <=> ADP + 1D-myo-Inositol 1,3,4,5,6-pentakisphosphate (R03479, EC 2.7.1.134). Catalysed by inositol-1,3,4-trisphosphate 5/6-kinase / inositol-tetrakisphosphate 1-kinase: ITPK1.
* D-Glucose 6-phosphate <=> 1D-myo-Inositol 3-phosphate (R07324, EC 5.5.1.4). Catalysed by myo-inositol-1-phosphate synthase: ISYNA1 (100601672).

Modules complete in this genome
* Inositol phosphate metabolism, PI=> PIP2 => Ins(1,4,5)P3 => Ins(1,3,4,5)P4 (M00130)
* Inositol phosphate metabolism, Ins(1,3,4,5)P4 => Ins(1,3,4)P3 => myo-inositol (M00131)
* Inositol phosphate metabolism, Ins(1,3,4)P3 => phytate (M00132)
